Pathway: Insulin secretion - Equus asinus (ass)
KEGG pathway eai04911
Organism: Equus asinus (ass) (Eukaryotes > Animals > Mammals > Perissodactyla)
Genes are placed on KEGG's reference pathway by orthology. The organism may not use every step.
Class: Organismal Systems > Endocrine system

Pancreatic beta cells are specialised endocrine cells that continuously sense the levels of blood sugar and other fuels and, in response, secrete insulin to maintain normal fuel homeostasis. Glucose-induced insulin secretion and its potentiation constitute the principal mechanism of insulin release. Glucose is transported by the glucose transporter (GLUT) into the pancreatic beta-cell. Metabolism of glucose generates ATP, which inhibits ATP-sensitive K+ channels and causes voltage-dependent Ca2+ influx. Elevation of [Ca2+]i triggers exocytotic release of insulin granules. Insulin secretion is further regulated by several hormones and neurotransmitters. Peptide hormones, such as glucagon-like peptide 1 (GLP-1), increase cAMP levels and thereby potentiate insulin secretion via the combined action of PKA and Epac2. Achetylcholine (ACh), a major parasympathetic neurotransmitter, binds to Gq-coupled receptors and activates phospholipase C- (PLC-), and the stimulatory effects involve activation of protein kinase C (PKC), which stimulates exocytosis. In addition, ACh mobilizes intracellular Ca2+ by activation of IP3 receptors.

[Interactions and regulation (reference wiring, genes placed by orthology)]
ATP inhibits TRPM4 and ABCC8.
Calcium cation activates CAMK2B group (CAMK2B, CAMK2A, CAMK2D, CAMK2G).
GCG activates GLP1R.
GLP1R activates GNAS/106825115 [GNAS].
GNAS/106825115 [GNAS] activates ADCY1 group (ADCY1, ADCY2, ADCY3, ADCY4, ADCY5, ADCY6, ADCY7, ADCY8, ADCY9).
ADCY1 group activates 3',5'-Cyclic AMP.
3',5'-Cyclic AMP activates PRKACB/PRKACA and RAPGEF4.
PRKACB/PRKACA activates CREB1 group (CREB1, ATF2, ATF4, CREB3L2, CREB3L3, CREB3L1, CREB3L4, CREB3, CREB5, ATF6B), CACNA1C group (CACNA1C, CACNA1D, CACNA1F, CACNA1S), PDX1 and ITPR3.
PRKACB/PRKACA inhibits ABCC8.
RAPGEF4 activates the complex of RIMS2 + PCLO and RYR2.
RAPGEF4 inhibits ABCC8.
The complex of RIMS2 + PCLO activates RAB3A.
GIP activates GPR119.
GPR119 activates GNAS/106825115 [GNAS].
ADCYAP1 activates ADCYAP1R1.
ADCYAP1R1 activates GNAS/106825115 [GNAS] and GNAQ/GNA11.
GNAQ/GNA11 activates PLCB4 group (PLCB4, PLCB1, PLCB3, PLCB2).
PLCB4 group activates D-myo-Inositol 1,4,5-trisphosphate and Diacylglycerol.
D-myo-Inositol 1,4,5-trisphosphate activates ITPR3.
Diacylglycerol activates PRKCA/PRKCB/PRKCG.
CCK activates CCKAR.
CCKAR activates GNAQ/GNA11.
Acetylcholine activates CHRM3.
CHRM3 activates GNAQ/GNA11.
Fatty acid activates FFAR1.
FFAR1 activates GNAQ/GNA11.

[Genes]
RIMS2 (106821779): regulating synaptic membrane exocytosis protein 2 isoform X30 [K15297]
CACNA1D (106822066): voltage-dependent L-type calcium channel subunit alpha-1D isoform X8 [K04851]
GCK (106822865): hexokinase-4 [K12407; EC 2.7.1.2]
CAMK2B (106822866): calcium/calmodulin-dependent protein kinase type II subunit beta isoform X1 [K04515; EC 2.7.11.17]
ADCY1 (106822932): adenylate cyclase type 1 isoform X1 [K08041; EC 4.6.1.1]
ADCY2 (106823001): adenylate cyclase type 2 isoform X1 [K08042; EC 4.6.1.1]
PLCB4 (106823182): 1-phosphatidylinositol 4,5-bisphosphate phosphodiesterase beta-4 [K05858; EC 3.1.4.11]
PLCB1 (106823191): 1-phosphatidylinositol 4,5-bisphosphate phosphodiesterase beta-1 isoform X1 [K05858; EC 3.1.4.11]
CACNA1S (106823553): voltage-dependent L-type calcium channel subunit alpha-1S isoform X3 [K04857]
ADCY5 (106823728): LOW QUALITY PROTEIN: adenylate cyclase type 5 [K08045; EC 4.6.1.1]
PRKCB (106823831): protein kinase C beta type isoform X1 [K19662; EC 2.7.11.13]
PRKACB (106824036): cAMP-dependent protein kinase catalytic subunit beta isoform X1 [K04345; EC 2.7.11.11]
ADCY7 (106824126): adenylate cyclase type 7 isoform X1 [K08047; EC 4.6.1.1]
GLP1R (106824607): glucagon-like peptide 1 receptor [K04581]
ADCY8 (106824833): adenylate cyclase type 8 isoform X1 [K08048; EC 4.6.1.1]
ATP1B4 (106824855): protein ATP1B4 isoform X3 [K01540]
KCNN1 (106824991): small conductance calcium-activated potassium channel protein 1 isoform X1 [K04942]
RAB3A (106825011): ras-related protein Rab-3A [K07882]
GNAS (106825087): guanine nucleotide-binding protein G(s) subunit alpha isoform X1 [K04632]
106825115: neuroendocrine secretory protein 55 [K04632]
GNAQ (106825688): guanine nucleotide-binding protein G(q) subunit alpha [K04634]
SNAP25 (106825827): synaptosomal-associated protein 25 isoform X1 [K18211]
ADCY9 (106826021): adenylate cyclase type 9 [K08049; EC 4.6.1.1]
GIP (106826251): gastric inhibitory polypeptide [K05258]
CACNA1F (106826963): voltage-dependent L-type calcium channel subunit alpha-1F isoform X1 [K04853]
CHRM3 (106827064): muscarinic acetylcholine receptor M3 isoform X1 [K04131]
CREB1 (106828159): cyclic AMP-responsive element-binding protein 1 isoform X1 [K05870]
KCNMA1 (106828419): calcium-activated potassium channel subunit alpha-1 isoform X12 [K04936]
KCNN3 (106828522): small conductance calcium-activated potassium channel protein 3 isoform X2 [K04944]
FFAR1 (106829234): free fatty acid receptor 1 [K04325]
KCNMB3 (106829315): calcium-activated potassium channel subunit beta-3 isoform X2 [K04939]
KCNMB2 (106829319): calcium-activated potassium channel subunit beta-2 isoform X1 [K04938]
CREB3L2 (106829982): cyclic AMP-responsive element-binding protein 3-like protein 2 isoform X1 [K09048]
ATF6B (106831009): cyclic AMP-dependent transcription factor ATF-6 beta isoform X1 [K09049]
CREB5 (106831046): cyclic AMP-responsive element-binding protein 5 isoform X1 [K09047]
ADCYAP1R1 (106831070): pituitary adenylate cyclase-activating polypeptide type I receptor isoform X1 [K04587]
KCNN2 (106832185): small conductance calcium-activated potassium channel protein 2 isoform X1 [K04943]
GNA11 (106832309): guanine nucleotide-binding protein subunit alpha-11 [K04635]
CREB3L3 (106832323): LOW QUALITY PROTEIN: cyclic AMP-responsive element-binding protein 3-like protein 3 [K09048]
PCLO (106832426): protein piccolo [K16882]
PDX1 (106832925): pancreas/duodenum homeobox protein 1 [K07594]
PLCB3 (106833627): LOW QUALITY PROTEIN: 1-phosphatidylinositol 4,5-bisphosphate phosphodiesterase beta-3 [K05858; EC 3.1.4.11]
ITPR3 (106834634): inositol 1,4,5-trisphosphate receptor type 3 isoform X1 [K04960]
RYR2 (106834687): ryanodine receptor 2 isoform X4 [K04962]
RAPGEF4 (106834741): rap guanine nucleotide exchange factor 4 isoform X2 [K04351]
PLCB2 (106835172): 1-phosphatidylinositol 4,5-bisphosphate phosphodiesterase beta-2 isoform X1 [K05858; EC 3.1.4.11]
KCNJ11 (106835482): ATP-sensitive inward rectifier potassium channel 11 [K05004]
ABCC8 (106835490): ATP-binding cassette sub-family C member 8 isoform X1 [K05032]
PRKCA (106835567): protein kinase C alpha type isoform X1 [K02677; EC 2.7.11.13]
ATP1A1 (106835689): sodium/potassium-transporting ATPase subunit alpha-1 isoform X2 [K01539; EC 7.2.2.13]
ATP1A4 (106835754): sodium/potassium-transporting ATPase subunit alpha-4 isoform X1 [K01539; EC 7.2.2.13]
ATP1A2 (106835755): sodium/potassium-transporting ATPase subunit alpha-2 [K01539; EC 7.2.2.13]
ADCY6 (106836825): adenylate cyclase type 6 isoform X1 [K08046; EC 4.6.1.1]
STX1A (106837103): syntaxin-1A [K04560]
KCNMB1 (106837364): calcium-activated potassium channel subunit beta-1 [K04937]
KCNU1 (106837690): potassium channel subfamily U member 1 isoform X1 [K05274]
ATF2 (106837905): cyclic AMP-dependent transcription factor ATF-2 isoform X2 [K04450]
ATP1B3 (106838143): sodium/potassium-transporting ATPase subunit beta-3 [K01540]
TRPM4 (106838280): transient receptor potential cation channel subfamily M member 4 isoform X1 [K04979]
CAMK2A (106838495): calcium/calmodulin-dependent protein kinase type II subunit alpha isoform X1 [K04515; EC 2.7.11.17]
GPR119 (106838741): glucose-dependent insulinotropic receptor [K08424]
CACNA1C (106839455): voltage-dependent L-type calcium channel subunit alpha-1C isoform X1 [K04850]
FXYD2 (106840265): sodium/potassium-transporting ATPase subunit gamma isoform X1 [K01538]
CCKAR (106840443): cholecystokinin receptor type A [K04194]
PRKCG (106840859): protein kinase C gamma type [K19663; EC 2.7.11.13]
ADCY3 (106841140): adenylate cyclase type 3 isoform X1 [K08043; EC 4.6.1.1]
ATP1B1 (106841565): sodium/potassium-transporting ATPase subunit beta-1 [K01540]
KCNMB4 (106842192): calcium-activated potassium channel subunit beta-4 [K04941]
ATF4 (106842437): cyclic AMP-dependent transcription factor ATF-4 [K04374]
CCK (106843180): cholecystokinin [K05226]
GCG (106843192): pro-glucagon isoform X1 [K05259]
CAMK2D (106843233): calcium/calmodulin-dependent protein kinase type II subunit delta isoform X1 [K04515; EC 2.7.11.17]
CAMK2G (106843543): calcium/calmodulin-dependent protein kinase type II subunit gamma isoform X1 [K04515; EC 2.7.11.17]
CREB3L1 (106843990): cyclic AMP-responsive element-binding protein 3-like protein 1 [K09048]
ATP1B2 (106844216): sodium/potassium-transporting ATPase subunit beta-2 isoform X1 [K01540]
VAMP2 (106844236): vesicle-associated membrane protein 2 [K13504]
PRKACA (106844316): cAMP-dependent protein kinase catalytic subunit alpha isoform X1 [K04345; EC 2.7.11.11]
ADCYAP1 (106845113): pituitary adenylate cyclase-activating polypeptide isoform X1 [K05262]
CREB3L4 (106846249): cyclic AMP-responsive element-binding protein 3-like protein 4 isoform X2 [K09048]
CREB3 (106846981): LOW QUALITY PROTEIN: cyclic AMP-responsive element-binding protein 3 [K09048]
SLC2A2 (106847542): solute carrier family 2, facilitated glucose transporter member 2 [K07593]
SLC2A1 (106847800): solute carrier family 2, facilitated glucose transporter member 1 [K07299]
ATP1A3 (106847933): sodium/potassium-transporting ATPase subunit alpha-3 isoform X1 [K01539; EC 7.2.2.13]
KCNN4 (106848402): intermediate conductance calcium-activated potassium channel protein 4 isoform X1 [K04945]
ADCY4 (106848607): adenylate cyclase type 4 isoform X1 [K08044; EC 4.6.1.1]

[Compounds on the reference map, across all species]
ATP; Pyruvate; D-Glucose; Calcium cation; D-Glucose 6-phosphate; Fatty acid; Diacylglycerol; Potassium cation; 3',5'-Cyclic AMP; D-myo-Inositol 1,4,5-trisphosphate; Sodium cation; Acetylcholine

[Related pathways]
Citrate cycle (TCA cycle); Calcium signaling pathway
